EMBL GEMs Bacillus farraginis DSM 16013: Aromatic Compound degradation
Organism: Bacillus farraginis DSM 16013
3 reactions and 2 genes.
The model file names no subsystems; reactions are grouped by the subsystem or pathway that their identifiers have in BiGG, VMH, KEGG or MetaCyc, so a group may be only a fragment of its pathway.

1. Benzyl alcohol dehydrogenase (BZALDH), EC 1.1.1.90
   NAD+ + Benzyl alcohol <=> H+ + NADH + Benzaldehyde  (cytosol)
   Genes: WP_058004525.1

2. Benzaldehyde dehydrogenase (BZDH), EC 1.2.1.29
   H2O + NAD+ + Benzaldehyde => 2 H+ + NADH + Benzoate  (cytosol)
   Genes: WP_058003696.1

3. VNDH 2 (VNDH_2), EC 1.2.1.64
   H2O + NAD+ + 4-Hydroxybenzaldehyde => 4-Hydroxybenzoate + 2 H+ + NADH  (cytosol)
   Genes: WP_058003696.1